5-methoxycarbonylmethyl-2-thiouridine-tRNA biosynthesis in Collybiopsis luxurians FD-317 M1

Class: tRNA modification. Proteins placed by automatic annotation (unreviewed entries).

Member: tRNA carboxymethyluridine synthase (EC 2.3.1.311). Genes: GYMLUDRAFT_164030 (A0A0D0CTU8)
  uridine(34) in tRNA + acetyl-CoA + S-adenosyl-L-methionine + H2O = 5-(carboxymethyl)uridine(34) in tRNA + 5'-deoxyadenosine + L-methionine + CoA + 2 H(+) [RHEA:61020]
Other members. Genes: URM1 (GYMLUDRAFT_64421, A0A0D0C2P8), NCS2 (GYMLUDRAFT_41346, A0A0D0C4J9), GYMLUDRAFT_162044 (A0A0D0C7I4), GYMLUDRAFT_244010 (A0A0D0CPP3), UBA4 (GYMLUDRAFT_164496, A0A0D0CSN8)
